IMP biosynthesis via salvage pathway in Chitinophaga terrae (ex Kim and Jung 2007)

Class: Purine metabolism. Proteins placed by automatic annotation (unreviewed entries).

Sub-pathway: IMP from hypoxanthine
Step 1 of 1: hypoxanthine phosphoribosyltransferase (EC 2.4.2.8). Genes: SAMN05660909_03074 (A0A1H4DDT4)
  IMP + diphosphate = hypoxanthine + 5-phospho-alpha-D-ribose 1-diphosphate [RHEA:17973]
  GMP + diphosphate = guanine + 5-phospho-alpha-D-ribose 1-diphosphate [RHEA:25424]
